Phosphatidylglycerol biosynthesis in Bipolaris oryzae ATCC 44560

Class: Phospholipid metabolism. Proteins placed by automatic annotation (unreviewed entries).

Sub-pathway: phosphatidylglycerol from CDP-diacylglycerol
Step 1 of 2: CDP-diacylglycerol--glycerol-3-phosphate 1-phosphatidyltransferase (EC 2.7.8.5). Genes: COCMIDRAFT_7613 (W6Z5Q6)
  a CDP-1,2-diacyl-sn-glycerol + sn-glycerol 3-phosphate = a 1,2-diacyl-sn-glycero-3-phospho-(1'-sn-glycero-3'-phosphate) + CMP + H(+) [RHEA:12593]
